MapMan bin: Vesicle trafficking > endocytic trafficking > clathrin-independent machinery > adapter protein (Flotillin)
Species: Zea mays
Database: MapMan bin assignment (PLAZA 5.0)
Identifier: 22.4.5.1
Parent bin: Vesicle trafficking > endocytic trafficking > clathrin-independent machinery

Genes assigned to this bin (1):
- LOC103626154 (flotillin-like protein 1)
